7,8-dihydroneopterin triphosphate biosynthesis in Phytophthora sojae strain P6497

Class: Cofactor biosynthesis. Proteins placed by automatic annotation (unreviewed entries).

Other members. Genes: PHYSODRAFT_355289 (G5A175)
